Organism: Chara braunii
Source: MapMan bin assignment (PLAZA 5.0)

O-acetyltransferase (5):
CBR_g32072 CBR_g46439 CBR_g41302 CBR_g22982 CBR_g26147

O-acetylserine sulfydrylase (1):
CBR_g32074

MapMan bin: Amino acid metabolism > biosynthesis > serine family > cysteine
Identifier: 4.1.4.2
Parent bin: Amino acid metabolism > biosynthesis > serine family
Child terms with annotated genes: Amino acid metabolism > biosynthesis > serine family > cysteine > serine O-acetyltransferase (SAT) (5); Amino acid metabolism > biosynthesis > serine family > cysteine > O-acetylserine sulfydrylase (OASS) (1)
